L-isoleucine biosynthesis in Pontiella sulfatireligans

Class: Amino-acid biosynthesis. Proteins placed by automatic annotation (unreviewed entries).

Sub-pathway: 2-oxobutanoate from pyruvate
Step 1 of 3: (R)-citramalate synthase (EC 2.3.3.21). Genes: cimA (SCARR_03269, A0A6C2UM48)
  pyruvate + acetyl-CoA + H2O = (3R)-citramalate + CoA + H(+) [RHEA:19045]

Sub-pathway: L-isoleucine from 2-oxobutanoate
Step 1 of 4: acetolactate synthase (EC 2.2.1.6). Genes: ilvB (SCARR_05435, A0A6C2UST3), ilvH (SCARR_05434, A0A6C2UW39)
  2 pyruvate + H(+) = (2S)-2-acetolactate + CO2 [RHEA:25249]
Step 3 of 4: dihydroxy-acid dehydratase (EC 4.2.1.9). Genes: ilvD_1 (SCARR_00096, A0A6C2UFQ8)
  (2R)-2,3-dihydroxy-3-methylbutanoate = 3-methyl-2-oxobutanoate + H2O [RHEA:24809]
  (2R,3R)-2,3-dihydroxy-3-methylpentanoate = (S)-3-methyl-2-oxopentanoate + H2O [RHEA:27694]
Step 3 of 4: dihydroxy-acid dehydratase (EC 4.2.1.9). Genes: ilvD_2 (SCARR_04121, A0A6C2UP16)
  (2R,3R)-2,3-dihydroxy-3-methylpentanoate = (S)-3-methyl-2-oxopentanoate + H2O [RHEA:27694]
  (2R)-2,3-dihydroxy-3-methylbutanoate = 3-methyl-2-oxobutanoate + H2O [RHEA:24809]
Step 4 of 4: branched-chain-amino-acid transaminase (EC 2.6.1.42). Genes: ilvE_1 (SCARR_00512, A0A6C2UEW3)
  L-leucine + 2-oxoglutarate = 4-methyl-2-oxopentanoate + L-glutamate [RHEA:18321]
  L-valine + 2-oxoglutarate = 3-methyl-2-oxobutanoate + L-glutamate [RHEA:24813]
  L-isoleucine + 2-oxoglutarate = (S)-3-methyl-2-oxopentanoate + L-glutamate [RHEA:24801]

Not placed at a step:
Other members. Genes: SCARR_02293 (A0A6C2UJ31), ilvC (SCARR_03377, A0A6C2UM22)
